Target: PDLIM5
Organism: Homo sapiens
Evidence: text mining, prediction, high-throughput screens or automatic expansion of pathway diagrams; not curated as such by hand
Identifier: Q96HC4
Protein name: PDZ and LIM domain protein 5

Text-mined or predicted regulation:
1. AR (Androgen receptor) regulates transcription of PDLIM5 [HTRIdb, ReMap, DoRothEA confidence D; PMID 20610535]
2. E2F4 (Transcription factor E2F4) regulates transcription of PDLIM5 [HTRIdb, PAZAR, DoRothEA confidence D; PMID 17531812]
3. Transcription factors without a cited paper, each regulates transcription of PDLIM5: ARID3A, ATF3, BMAL1, DUX4, ELF3, ELK4, ESRRA, ETV4, FOSL1, FOSL2, FOXA2, FOXJ2, FOXO1, GATA1, GATA6, GTF2B, HHEX, HMBOX1, HNF1B, HNF4G, HOXB13, IKZF1, IRF1, JUN, JUND, KLF4, KLF6, LHX2, MAFB, MAFG, MAFK, MEIS2, MYBL2, NFIC, NR1H2, NR2F2, NR2F6, NR3C1, NR5A2, OTX2, PDX1, PGR, PKNOX1, POU4F2, PPARG, PROX1, RUNX2, RXRA, SMAD3, SMAD4, SOX6, SP1, SRF, STAT3, TAL1, TCF7, TCF7L2, TEAD4, TFAP2A, TP73, ZEB2, ZNF175, ZNF217, ZNF384, ZNF584, ZNF589, ZNF644, ZNF750, ZNF92 [ReMap, DoRothEA confidence D]; CDX2 [HOCOMOCO, JASPAR, ReMap, DoRothEA confidence C]; CEBPA [HOCOMOCO, PAZAR, ReMap, DoRothEA confidence B]; CEBPB, MAFF, PAX6 [HOCOMOCO, ReMap, DoRothEA confidence C]; CTCF, E2F1, MITF, SPI1, STAT1, TFAP2C, TP53 [PAZAR, DoRothEA confidence D]; ESR1, FOS, FOXA1, GATA2, GATA3, HNF4A, SOX2 [PAZAR, ReMap, DoRothEA confidence B]; TEAD1 [ARACNe-GTEx, ReMap, DoRothEA confidence C]
4. Phosphorylation at Ser111 by MAPK6 [PhosphoNetworks]
5. Phosphorylation at Ser137 by MAPK6 [PhosphoNetworks]; PDPK1 [PhosphoNetworks]
6. Phosphorylation at Ser313 by MAPK6 [PhosphoNetworks]
7. Phosphorylation at Ser319 by PDPK1 [PhosphoNetworks]
8. Phosphorylation at Ser360 by MAPK6 [PhosphoNetworks]
9. Phosphorylation at Thr417 by MAPK6 [PhosphoNetworks]